# Nucleotide metabolism > pyrimidines > catabolism > beta-ureidopropionase (PYD3)

Organism: Miscanthus sinensis
Source: MapMan bin assignment (PLAZA 5.0)

Genes assigned to this bin (2):
- Misin03G263500
- Misin04G285900

Identifier: 6.2.4.5
Parent bin: Nucleotide metabolism > pyrimidines > catabolism
